Propanoate degradation in Corynebacterium uterequi

Class: Organic acid metabolism. Proteins placed by automatic annotation (unreviewed entries).

Member: aconitate hydratase (EC 4.2.1.3); 2-methylisocitrate dehydratase (EC 4.2.1.99). Genes: acn (CUTER_05585, A0A0G3HGU8)
  citrate = D-threo-isocitrate [RHEA:10336]
  (2S,3R)-3-hydroxybutane-1,2,3-tricarboxylate = 2-methyl-cis-aconitate + H2O [RHEA:17941]
Member: methylisocitrate lyase (EC 4.1.3.30). Genes: prpB2 (CUTER_02390, A0A0G3HEU3)
  (2S,3R)-3-hydroxybutane-1,2,3-tricarboxylate = pyruvate + succinate [RHEA:16809]
Member: 2-methylisocitrate dehydratase (EC 4.2.1.99). Genes: leuC (CUTER_04835, A0A0G3HCE1)
  (2S,3R)-3-hydroxybutane-1,2,3-tricarboxylate = 2-methyl-cis-aconitate + H2O [RHEA:17941]
